Galactose metabolism in Hungatella effluvii

Class: Carbohydrate metabolism. Proteins placed by automatic annotation (unreviewed entries).

Member: UDP-glucose--hexose-1-phosphate uridylyltransferase (EC 2.7.7.12). Genes: galT (DFR60_11040, A0A2V3Y0B4)
  alpha-D-galactose 1-phosphate + UDP-alpha-D-glucose = alpha-D-glucose 1-phosphate + UDP-alpha-D-galactose [RHEA:13989]
Member: UDP-glucose 4-epimerase (EC 5.1.3.2). Genes: DFR60_10243 (A0A2V3YEL1), DFR60_106342 (A0A2V3YIV6)
  UDP-alpha-D-glucose = UDP-alpha-D-galactose [RHEA:22168]
